DTDP-L-rhamnose biosynthesis in Thermonema lapsum

Class: Carbohydrate biosynthesis. Proteins placed by automatic annotation (unreviewed entries).

Member: dTDP-4-dehydrorhamnose 3,5-epimerase (EC 5.1.3.13). Genes: FHS56_000772 (A0A846MP06)
  dTDP-4-dehydro-6-deoxy-alpha-D-glucose = dTDP-4-dehydro-beta-L-rhamnose [RHEA:16969]
Member: dTDP-4-dehydrorhamnose reductase (EC 1.1.1.133). Genes: FHS56_002208 (A0A846MSV2)
  dTDP-beta-L-rhamnose + NADP(+) = dTDP-4-dehydro-beta-L-rhamnose + NADPH + H(+) [RHEA:21796]
